One subsystem of AGORA2 Paenibacillus rubinfantis DSM 101191, a genome-scale metabolic model of Paenibacillus rubinfantis DSM 101191, version 2.01: 17 reactions and 3 genes.
Reactions are grouped by the subsystem they have in other AGORA2 strains.

reaction | equation | compartment | EC | gene rule | PMID
Aminodeoxyfutalosine synthase | 3-[(1-Carboxyvinyl)oxy]benzoate + S-Adenosyl-L-methionine + H2O → 6-Amino-6-deoxyfutalosine + Bicarbonate + L-methionine | cytoplasm | - | BN3277_RS04495 | -
Chorismate pyruvate lyase | chorismate → 4-hydroxybenzoate + Pyruvate | cytoplasm | 4.1.3.40 | - | -
Hydroxybenzoate octaprenyltransferase | 4-hydroxybenzoate + all-trans-Octaprenyl diphosphate → 3-Octaprenyl-4-hydroxybenzoate + Diphosphate | cytoplasm | 2.5.1.39 | - | -
Octaprenyl-hydroxybenzoate decarboxylase | 3-Octaprenyl-4-hydroxybenzoate + H+ → 2-Octaprenylphenol + CO2 | cytoplasm | 4.1.1.- | BN3277_RS01500 | -
2-Octaprenylphenol hydroxylase (anaerobic) | 2-Octaprenylphenol + 2 ATP + 3 H2O + NAD+ → 2-Octaprenyl-6-hydroxyphenol + 2 ADP + 3 H+ + NADH + 2 phosphate | cytoplasm | - | - | -
2-octaprenyl-6-hydroxyphenol methylase | 2-Octaprenyl-6-hydroxyphenol + S-Adenosyl-L-methionine → 2-Octaprenyl-6-methoxyphenol + S-Adenosyl-L-homocysteine + H+ | cytoplasm | 2.1.1.222, 2.1.1.64 | - | -
2-octaprenyl-6-methoxyphenol hydroxylase (anaerobic) | 2-Octaprenyl-6-methoxyphenol + 2 ATP + 3 H2O + NAD+ → 2-Octaprenyl-6-methoxy-1,4-benzoquinol + 2 ADP + 3 H+ + NADH + 2 phosphate | cytoplasm | 1.14.13.- | - | -
2-Octaprenyl-6-methoxy-benzoquinol methylase | 2-Octaprenyl-6-methoxy-1,4-benzoquinol + S-Adenosyl-L-methionine → 2-Octaprenyl-3-methyl-6-methoxy- 1,4-benzoquinol + S-Adenosyl-L-homocysteine + H+ | cytoplasm | 2.1.1.201 | - | -
2-Octaprenyl-3-methyl-6-methoxy-1,4-benzoquinol hydroxylase (anaerobic) | 2-Octaprenyl-3-methyl-6-methoxy- 1,4-benzoquinol + 2 ATP + 3 H2O + NAD+ → 2-Octaprenyl-3-methyl-5-hydroxy-6-methoxy-1,4-benzoquinol + 2 ADP + 3 H+ + NADH + 2 phosphate | cytoplasm | 1.14.13.- | - | -
3-Dimethylubiquinonol 3-methyltransferase | 2-Octaprenyl-3-methyl-5-hydroxy-6-methoxy-1,4-benzoquinol + S-Adenosyl-L-methionine → S-Adenosyl-L-homocysteine + H+ + Ubiquinol-8 | cytoplasm | 2.1.1.64 | - | -
2 succinyl 6 hydroxy 2 4 cyclohexadiene 1 carboxylate synthase | 2-Oxoglutarate + H+ + Isochorismate ⇌ 2-Succinyl-6-hydroxy-2,4-cyclohexadiene-1-carboxylate + CO2 + Pyruvate | cytoplasm | 4.2.99.20, 2.2.1.9 | - | -
O-succinylbenzoate-CoA synthase | 2-Succinyl-6-hydroxy-2,4-cyclohexadiene-1-carboxylate → H2O + o-Succinylbenzoate | cytoplasm | 4.2.1.- | - | -
o-succinylbenzoate-CoA ligase | ATP + CoA + o-Succinylbenzoate → AMP + Diphosphate + O-Succinylbenzoyl-CoA | cytoplasm | 6.2.1.26 | - | -
naphthoate synthase | O-Succinylbenzoyl-CoA → CoA + 1,4-Dihydroxy-2-naphthoate | cytoplasm | 4.1.3.36 | - | -
1,4-dihydroxy-2-naphthoate octaprenyltransferase | 1,4-Dihydroxy-2-naphthoate + H+ + all-trans-Octaprenyl diphosphate → 2-Demethylmenaquinol 8 + CO2 + Diphosphate | cytoplasm | 2.5.1.74 | - | -
S-adenosylmethione:2-demthylmenaquinole methyltransferase (menaquinone 8) | 2-Demethylmenaquinol 8 + S-Adenosyl-L-methionine → S-Adenosyl-L-homocysteine + H+ + Menaquinol 8 | cytoplasm | 2.1.1.163 | BN3277_RS13325 | -
isochorismate synthase | chorismate ⇌ Isochorismate | cytoplasm | 5.4.99.6 | - | -

Genes: BN3277_RS04495, BN3277_RS13325, BN3277_RS01500

Subsystem: Ubiquinone and other terpenoid-quinone biosynthesis